D-ribose degradation in Aliterella atlantica CENA595

Class: Carbohydrate metabolism. Proteins placed by automatic annotation (unreviewed entries).

Sub-pathway: D-ribose 5-phosphate from beta-D-ribopyranose
Step 2 of 2: ribokinase (EC 2.7.1.15). Genes: rbsK (UH38_06645, A0A0D8ZUP2)
  D-ribose + ATP = D-ribose 5-phosphate + ADP + H(+) [RHEA:13697]
